MapMan bin: Protein biosynthesis > translation elongation > eEF2 mRNA-translocation factor activity
Species: Zea mays
Database: MapMan bin assignment (PLAZA 5.0)
Identifier: 17.5.2
Parent bin: Protein biosynthesis > translation elongation
Child terms with annotated genes: Protein biosynthesis > translation elongation > eEF2 mRNA-translocation factor activity > mRNA-translocation factor (eEF2) (4); Protein biosynthesis > translation elongation > eEF2 mRNA-translocation factor activity > regulatory eEF2 diphthamide-modification (10)

Protein biosynthesis > translation elongation > eEF2 mRNA-translocation factor activity > mRNA-translocation factor (eEF2) (4):
- LOC103644298 (elongation factor 2)
- LOC103644301 (elongation factor 2)
- LOC100272648 (putative translation elongation factor family protein)
- LOC100285098 (uncharacterized LOC100285098)

Protein biosynthesis > translation elongation > eEF2 mRNA-translocation factor activity > regulatory eEF2 diphthamide-modification (10):
LOC100191377, LOC100273005, LOC100274479, LOC100276398, LOC100279605, LOC100281966, LOC100283623, LOC100284663, LOC103627881, Zm00001eb100890
